1-deoxy-D-xylulose 5-phosphate biosynthesis in Corynebacterium resistens DSM 45100

Class: Metabolic intermediate biosynthesis. Proteins placed by automatic annotation (unreviewed entries).

Sub-pathway: 1-deoxy-D-xylulose 5-phosphate from D-glyceraldehyde 3-phosphate and pyruvate
Step 1 of 1: 1-deoxy-D-xylulose-5-phosphate synthase (EC 2.2.1.7). Genes: dxs (CRES_1169, F8DXL5)
  D-glyceraldehyde 3-phosphate + pyruvate + H(+) = 1-deoxy-D-xylulose 5-phosphate + CO2 [RHEA:12605]
